(R)-mevalonate degradation in Levilactobacillus senmaizukei DSM 21775 = NBRC 103853

Class: Metabolic intermediate metabolism. Proteins placed by automatic annotation (unreviewed entries).

Sub-pathway: (S)-3-hydroxy-3-methylglutaryl-CoA from (R)-mevalonate
Step 1 of 1: hydroxymethylglutaryl-CoA reductase (EC 1.1.1.88). Genes: FD13_GL001384 (A0A0R2DN51)
  (R)-mevalonate + 2 NAD(+) + CoA = (3S)-3-hydroxy-3-methylglutaryl-CoA + 2 NADH + 2 H(+) [RHEA:14833]
